Phytohormone action > signalling peptides > NCRP (non-cysteine-rich-peptide) category > TDL-peptide activity > TDL-peptide receptor (EMS1/MSP1)
Aquilegia oxysepala, MapMan bin assignment (PLAZA 5.0)

Identifier: 11.10.1.7.2
Parent bin: Phytohormone action > signalling peptides > NCRP (non-cysteine-rich-peptide) category > TDL-peptide activity

Genes assigned to this bin (3):
- Aqoxy1G01175
- Aqoxy2G04065
- Aqoxy7G00400
